DUMP biosynthesis in Brevibacterium siliguriense

Class: Pyrimidine metabolism. Proteins placed by automatic annotation (unreviewed entries).

Sub-pathway: dUMP from dCTP
Step 1 of 1: dCTP deaminase (dUMP-forming) (EC 3.5.4.30). Genes: dcd (SAMN04489752_0719, A0A1H1NFN3)
  dCTP + 2 H2O = dUMP + NH4(+) + diphosphate [RHEA:19205]

Sub-pathway: dUMP from dCTP (dUTP route)
Step 2 of 2: dUTP diphosphatase (EC 3.6.1.23). Genes: dut (SAMN04489752_2007, A0A1H1TB56)
  dUTP + H2O = dUMP + diphosphate + H(+) [RHEA:10248]
